Organism: Terriglobus roseus DSM 18391. Proteins placed by automatic annotation (unreviewed entries).

Member: glucosamine-1-phosphate N-acetyltransferase (EC 2.3.1.157); UDP-N-acetylglucosamine diphosphorylase (EC 2.7.7.23). Genes: glmU (Terro_1383, I3ZEM4)
  alpha-D-glucosamine 1-phosphate + acetyl-CoA = N-acetyl-alpha-D-glucosamine 1-phosphate + CoA + H(+) [RHEA:13725]
  N-acetyl-alpha-D-glucosamine 1-phosphate + UTP + H(+) = UDP-N-acetyl-alpha-D-glucosamine + diphosphate [RHEA:13509]
Member: UDP-3-O-(3-hydroxymyristoyl)glucosamine N-acyltransferase (EC 2.3.1.191). Genes: lpxD (Terro_1914, I3ZG36)
  a UDP-3-O-[(3R)-3-hydroxyacyl]-alpha-D-glucosamine + a (3R)-hydroxyacyl-[ACP] = a UDP-2-N,3-O-bis[(3R)-3-hydroxyacyl]-alpha-D-glucosamine + holo-[ACP] + H(+) [RHEA:53836]

Pathway: LPS lipid A biosynthesis (bacterial outer membrane biogenesis) in Terriglobus roseus DSM 18391.
